L-proline degradation into L-glutamate in Deinococcus deserti VCD115

Class: Amino-acid degradation. Proteins placed by automatic annotation (unreviewed entries).

Sub-pathway: L-glutamate from L-proline
Step 1 of 2: proline dehydrogenase (EC 1.5.5.2). Genes: Deide_13840 (C1CVV9)
  L-proline + a quinone = (S)-1-pyrroline-5-carboxylate + a quinol + H(+) [RHEA:23784]
